Organism: Cardamine hirsuta
Source: MapMan bin assignment (PLAZA 5.0)

Genes assigned to this bin (1):
- CARHR152940

MapMan bin: Protein homeostasis > ubiquitin-proteasome system > membrane-associated protein degradation > chloroplast-associated protein degradation (CHLORAD) > protein retrotranslocase (SP2)
Identifier: 19.2.4.3.2
Parent bin: Protein homeostasis > ubiquitin-proteasome system > membrane-associated protein degradation > chloroplast-associated protein degradation (CHLORAD)
